A KEGG organism pathway
Organism: Trachypithecus francoisi (Francois's langur) (Eukaryotes > Animals > Mammals > Primates)
The steps and any description are KEGG's general ones. This genome's genes are matched to them by orthology.

## Interactions and regulation (reference wiring, genes placed by orthology)
CLTA group (CLTA, CLTB, CLTC, CLTCL1) binds AP2A2 group (AP2A2, AP2A1, AP2B1, AP2M1, AP2S1, 117077716 [AP2B1]).
RAB3A binds RIMS1.
STXBP1 binds STX1A group (STX1A, STX3, STX1B, STX2).
STX1A group binds SNAP25.
VAMP2 binds STX1A group.
Calcium cation binds SYT1.
STX1A group binds VAMP2.

## Genes
DNM1 (117072299): dynamin-1 isoform X1 [K01528; EC 3.6.5.5]
DNM3 (117076576): dynamin-3 isoform X1 [K01528; EC 3.6.5.5]
ATP6V1H (117078738): V-type proton ATPase subunit H isoform X1 [K02144]
ATP6V1A (117083502): V-type proton ATPase catalytic subunit A [K02145; EC 7.1.2.2]
ATP6V0D2 (117079117): V-type proton ATPase subunit d 2 [K02146]
ATP6V0D1 (117087949): V-type proton ATPase subunit d 1 isoform X1 [K02146]
ATP6V1B1 (117061986): V-type proton ATPase subunit B, kidney isoform [K02147]
ATP6V1B2 (117092887): V-type proton ATPase subunit B, brain isoform [K02147]
ATP6V1C2 (117062727): V-type proton ATPase subunit C 2 isoform X1 [K02148]
ATP6V1C1 (117079180): V-type proton ATPase subunit C 1 [K02148]
ATP6V1D (117069445): V-type proton ATPase subunit D [K02149]
ATP6V1E2 (117062361): V-type proton ATPase subunit E 2 [K02150]
117092750: V-type H+-transporting ATPase subunit E [K02150]
117094413: V-type H+-transporting ATPase subunit E [K02150]
ATP6V1E1 (117096074): V-type proton ATPase subunit E 1 [K02150]
ATP6V1F (117073458): V-type proton ATPase subunit F [K02151]
117090216: V-type H+-transporting ATPase subunit F [K02151]
117069127: V-type H+-transporting ATPase subunit G [K02152]
ATP6V1G3 (117075585): V-type proton ATPase subunit G 3 isoform X1 [K02152]
117079218: V-type H+-transporting ATPase subunit G [K02152]
117085883: V-type H+-transporting ATPase subunit G [K02152]
ATP6V1G2 (117086928): V-type proton ATPase subunit G 2 [K02152]
117092065: V-type H+-transporting ATPase subunit G [K02152]
117093896: V-type H+-transporting ATPase subunit G [K02152]
117097165: V-type H+-transporting ATPase subunit G [K02152]
ATP6V1G1 (117098782): V-type proton ATPase subunit G 1 [K02152]
ATP6V0E1 (117065466): V-type proton ATPase subunit e 1 [K02153]
ATP6V0E2 (117073469): V-type proton ATPase subunit e 2 [K02153]
117083942: V-type H+-transporting ATPase subunit e [K02153]
117093551: V-type H+-transporting ATPase subunit e [K02153]
ATP6V0A1 (117066958): V-type proton ATPase 116 kDa subunit a isoform X1 [K02154]
ATP6V0A4 (117072778): V-type proton ATPase 116 kDa subunit a isoform X1 [K02154]
TCIRG1 (117080939): V-type proton ATPase 116 kDa subunit a isoform X1 [K02154]
ATP6V0A2 (117089206): V-type proton ATPase 116 kDa subunit a [K02154]
117087227: V-type H+-transporting ATPase 16kDa proteolipid subunit [K02155]
ATP6V0C (117097785): V-type proton ATPase 16 kDa proteolipid subunit [K02155]
ATP6V0B (117092718): V-type proton ATPase 21 kDa proteolipid subunit isoform X1 [K03661]
CACNA1A (117075607): voltage-dependent P/Q-type calcium channel subunit alpha-1A isoform X1 [K04344]
STX1A (117072517): syntaxin 1A [K04560]
CLTA (117098987): clathrin light chain A isoform X1 [K04644]
CLTB (117065361): clathrin light chain B isoform X1 [K04645]
CLTC (117067323): clathrin heavy chain 1 isoform X1 [K04646]
CLTCL1 (117096050): clathrin heavy chain 2 isoform X1 [K04646]
CACNA1B (117099070): voltage-dependent N-type calcium channel subunit alpha-1B isoform X1 [K04849]
SLC6A1 (117083252): sodium- and chloride-dependent GABA transporter 1 [K05034]
SLC6A2 (117087801): sodium-dependent noradrenaline transporter isoform X1 [K05035]
SLC6A3 (117064705): sodium-dependent dopamine transporter [K05036]
SLC6A4 (117067642): sodium-dependent serotonin transporter isoform X1 [K05037]
SLC6A5 (117080922): sodium- and chloride-dependent glycine transporter 2 isoform X1 [K05038]
SLC6A9 (117092712): sodium- and chloride-dependent glycine transporter 1 isoform X1 [K05038]
SLC6A7 (117065598): sodium-dependent proline transporter isoform X1 [K05040]
SLC6A11 (117083251): sodium- and chloride-dependent GABA transporter 3 [K05044]
SLC6A12 (117090737): sodium- and chloride-dependent betaine transporter [K05045]
SLC6A13 (117090734): sodium- and chloride-dependent GABA transporter 2 isoform X1 [K05046]
SLC1A1 (117098535): excitatory amino acid transporter 3 [K05612]
SLC1A2 (117081681): excitatory amino acid transporter 2 isoform X1 [K05613]
SLC1A3 (117065029): excitatory amino acid transporter 1 [K05614]
SLC1A6 (117075241): excitatory amino acid transporter 4 [K05617]
SLC1A7 (117092573): LOW QUALITY PROTEIN: excitatory amino acid transporter 5 [K05618]
NSF (117067469): vesicle-fusing ATPase isoform X1 [K06027; EC 3.6.4.6]
RAB3A (117075020): ras-related protein Rab-3A [K07882]
SLC18A2 (117066183): synaptic vesicular amine transporter [K08155]
SLC18A1 (117092877): chromaffin granule amine transporter isoform X1 [K08155]
STX3 (117081221): syntaxin-3 isoform X1 [K08486]
STX1B (117087681): syntaxin-1B [K08486]
STX2 (117089173): syntaxin-2 isoform X1 [K08486]
AP2A2 (117079851): AP-2 complex subunit alpha-2 isoform X1 [K11824]
AP2A1 (117091597): AP-2 complex subunit alpha-1 isoform X1 [K11824]
AP2B1 (117067492): AP-2 complex subunit beta-1 [K11825]
117077716: AP-2 complex subunit beta-1 [K11825]
AP2M1 (117083814): AP-2 complex subunit mu-1 [K11826]
AP2S1 (117091456): AP-2 complex subunit sigma-1 [K11827]
SLC17A6 (117080927): vesicular glutamate transporter 2 [K12302]
SLC17A8 (117089555): vesicular glutamate transporter 3 isoform X1 [K12302]
SLC17A7 (117091570): vesicular glutamate transporter 1 [K12302]
VAMP2 (117067735): vesicle-associated membrane protein 2 [K13504]
SLC18A3 (117082452): vesicular acetylcholine transporter [K14636]
SLC32A1 (117068768): vesicular inhibitory amino acid transporter [K15015]
SYT1 (117089693): synaptotagmin-1 [K15290]
RIMS1 (117087435): regulating synaptic membrane exocytosis protein 1 [K15291]
STXBP1 (117071700): syntaxin-binding protein 1 isoform X1 [K15292]
UNC13C (117070625): protein unc-13 A/B/C [K15293]
UNC13A (117076465): protein unc-13 A/B/C [K15293]
UNC13B (117099019): protein unc-13 A/B/C [K15293]
CPLX2 (117065369): complexin-1/2 [K15294]
CPLX1 (117085011): complexin-1/2 [K15294]
CPLX3 (117070362): complexin-3/4 [K15295]
CPLX4 (117099549): complexin-3/4 [K15295]
NAPA (117091477): alpha-soluble NSF attachment protein [K15296]
SNAP25 (117068465): synaptosomal-associated protein 25 [K18211]
DNM2 (117075431): dynamin-2 isoform X1 [K23484; EC 3.6.5.5]

This pathway is Synaptic vesicle cycle - Trachypithecus francoisi (Francois's langur).
KEGG pathway tfn04721
Class: Organismal Systems > Nervous system

Communication between neurons is mediated by the release of neurotransmitter from synaptic vesicles (SVs). At the nerve terminal, SVs cycle through repetitive episodes of exocytosis and endocytosis. SVs are filled with neurotransmitters by active transport. The loaded SVs are then docked at a specialized region of the presynaptic plasma membrane known as the active zone, where they undergo a priming reaction. Upon arrival of an action potential, Ca2+ enters through voltage-gated channels and neurotransmitter is released by exocytosis, usually in less than a millisecond. After fusion, the vesicle is retrieved by endocytosis and reloaded for another round of exocytosis.
